Protein lipoylation via endogenous pathway in Teichococcus rhizosphaerae

Class: Protein modification. Proteins placed by automatic annotation (unreviewed entries).

Sub-pathway: protein N(6)-(lipoyl)lysine from octanoyl-[acyl-carrier-protein]
Step 2 of 2: lipoyl synthase (EC 2.8.1.8). Genes: lipA (CR162_00975, A0A2C7AIA1)
  [[Fe-S] cluster scaffold protein carrying a second [4Fe-4S](2+) cluster] + N(6)-octanoyl-L-lysyl-[protein] + 2 oxidized [2Fe-2S]-[ferredoxin] + 2 S-adenosyl-L-methionine + 4 H(+) = [[Fe-S] cluster scaffold protein] + N(6)-[(R)-dihydrolipoyl]-L-lysyl-[protein] + 4 Fe(3+) + 2 hydrogen sulfide + 2 5'-deoxyadenosine + 2 L-methionine + 2 reduced [2Fe-2S]-[ferredoxin] [RHEA:16585]

Not placed at a step:
Other members. Genes: CR162_17730 (A0A2C7A6K5)
